Lipoate biosynthesis in Gracilinema caldarium DSM 7334

Genome GCF_000219725.1 (Spirochaetota); 2 of 3 orthologous groups present.

- LipA, Lipoate synthase (COG0320; EC 2.8.1.8): SPICA_RS08795 (WP_052296408.1, 303 aa)
- LplA, Lipoate-protein ligase A (COG0095; EC 6.3.1.20): SPICA_RS08785 (WP_013969179.1, 254 aa), SPICA_RS10430 (WP_013969472.1, 246 aa)
Not found in this genome: LipB (COG0321)
